Chorismate biosynthesis in Flavobacterium cerinum

Class: Metabolic intermediate biosynthesis. Proteins placed by automatic annotation (unreviewed entries).

Sub-pathway: chorismate from D-erythrose 4-phosphate and phosphoenolpyruvate
Step 3 of 7: 3-dehydroquinate dehydratase (EC 4.2.1.10). Genes: aroQ (EPI11_07540, A0A3S3R0P4)
  3-dehydroquinate = 3-dehydroshikimate + H2O [RHEA:21096]
Step 5 of 7: shikimate kinase (EC 2.7.1.71). Genes: aroK (EPI11_05140, A0A444HEH8)
  shikimate + ATP = 3-phosphoshikimate + ADP + H(+) [RHEA:13121]
Step 6 of 7: 3-phosphoshikimate 1-carboxyvinyltransferase (EC 2.5.1.19). Genes: aroA (EPI11_01990, A0A444HFS6)
  3-phosphoshikimate + phosphoenolpyruvate = 5-O-(1-carboxyvinyl)-3-phosphoshikimate + phosphate [RHEA:21256]
Step 7 of 7: chorismate synthase (EC 4.2.3.5). Genes: aroC (EPI11_08755, A0A444HAI9)
  5-O-(1-carboxyvinyl)-3-phosphoshikimate = chorismate + phosphate [RHEA:21020]
